Receptor: IL12RB2
Organism: Pan troglodytes

Ligands in cell-cell communication lists:
IL12A: listed by ConnectomeDB2025; inferred from the human pair; PMID 22306691, 8943050
IL12B: listed by ConnectomeDB2025; inferred from the human pair; PMID 11086056, 9498755